Organism: Mycobacterium arosiense ATCC BAA-1401 = DSM 45069. Proteins placed by automatic annotation (unreviewed entries).

Other members. Genes: BST14_28205 (A0A1W9Z1H3)

Pathway: S-adenosyl-L-methionine biosynthesis (amino-acid biosynthesis) in Mycobacterium arosiense ATCC BAA-1401 = DSM 45069.
